A KEGG organism pathway
Organism: Lacticaseibacillus rhamnosus GG (Prokaryotes > Bacteria > Bacilli > Lacticaseibacillus)
Projected from a reference pathway through KEGG orthologs, so not all of it need apply to this organism.

[Reaction sequence 1]
Step 1: Pyruvate + Thiamin diphosphate => 2-(alpha-Hydroxyethyl)thiamine diphosphate. Pyruvate + Thiamin diphosphate <=> 2-(alpha-Hydroxyethyl)thiamine diphosphate + CO2 (R00014, EC 1.2.4.1). Catalysed by pyruvate dehydrogenase E1 component subunit alpha: LRHM_1266; pyruvate dehydrogenase E1 component subunit beta: LRHM_1267.
Step 2: 2-(alpha-Hydroxyethyl)thiamine diphosphate + Enzyme N6-(lipoyl)lysine <=> [Dihydrolipoyllysine-residue acetyltransferase] S-acetyldihydrolipoyllysine + Thiamin diphosphate (R03270, EC 1.2.4.1). Catalysed by pyruvate dehydrogenase E1 component subunit alpha: LRHM_1266; pyruvate dehydrogenase E1 component subunit beta: LRHM_1267.
Step 3: [Dihydrolipoyllysine-residue acetyltransferase] S-acetyldihydrolipoyllysine <=> Acetyl-CoA + Enzyme N6-(dihydrolipoyl)lysine. Acetyl-CoA + Enzyme N6-(dihydrolipoyl)lysine <=> CoA + [Dihydrolipoyllysine-residue acetyltransferase] S-acetyldihydrolipoyllysine (R02569, EC 2.3.1.12). Catalysed by pyruvate dehydrogenase E2 component (dihydrolipoyllysine-residue acetyltransferase): LRHM_1268.
- Alternative to steps 1-3: Pyruvate => Acetyl-CoA. Pyruvate + CoA + NAD+ <=> Acetyl-CoA + CO2 + NADH + H+ (R00209, EC 1.2.1.104). Catalysed by pyruvate dehydrogenase E1 component subunit alpha: LRHM_1266; pyruvate dehydrogenase E1 component subunit beta: LRHM_1267; dihydrolipoyl dehydrogenase: LRHM_1269; pyruvate dehydrogenase E2 component (dihydrolipoyllysine-residue acetyltransferase): LRHM_1268.
Step 4: Enzyme N6-(dihydrolipoyl)lysine <=> Enzyme N6-(lipoyl)lysine. Enzyme N6-(dihydrolipoyl)lysine + NAD+ <=> Enzyme N6-(lipoyl)lysine + NADH + H+ (R07618, EC 1.8.1.4). Catalysed by dihydrolipoyl dehydrogenase: LRHM_1269.

[Further reactions]
- Fumarate <=> (S)-Malate. (S)-Malate <=> Fumarate + H2O (R01082, EC 4.2.1.2). Catalysed by fumarate hydratase, class II: LRHM_2318.
- Oxaloacetate => Phosphoenolpyruvate. ATP + Oxaloacetate <=> ADP + Phosphoenolpyruvate + CO2 (R00341, EC 4.1.1.49). Catalysed by phosphoenolpyruvate carboxykinase (ATP): LRHM_1807.
- Pyruvate => Oxaloacetate. ATP + Pyruvate + HCO3- <=> ADP + Orthophosphate + Oxaloacetate (R00344, EC 6.4.1.1). Catalysed by pyruvate carboxylase: LRHM_1275.

This pathway is Citrate cycle (TCA cycle) - Lacticaseibacillus rhamnosus GG.
KEGG pathway lrg00020
Class: Metabolism > Carbohydrate metabolism

[Modules complete in this genome]
- Gluconeogenesis, oxaloacetate => fructose-6P (M00003)
- Pyruvate oxidation, pyruvate => acetyl-CoA (M00307)
